Formaldehyde degradation in Aquisalimonas asiatica

Class: One-carbon metabolism. Proteins placed by automatic annotation (unreviewed entries).

Sub-pathway: formate from formaldehyde (glutathione route)
Step 1 of 3: S-(hydroxymethyl)glutathione synthase (EC 4.4.1.22). Genes: gfa (SAMN04488052_106172, A0A1H8UFG0)
  S-(hydroxymethyl)glutathione = glutathione + formaldehyde [RHEA:22488]
